phytochromobilin biosynthesis

Organism: Glycine max
Source: SoyCyc table of 20230103 (computationally predicted pathway/genome database)

Reactions in order:
1. protoheme + 3 dioxygen + 6 reduced ferredoxin [iron-sulfur] cluster + 8 H+ => biliverdin-IX-α + Fe2+ + carbon monoxide + 6 oxidized ferredoxin [iron-sulfur] cluster + 3 H2O (EC 1.14.15.20; RXN-17523)
   no enzyme is linked to this step in the database
2. biliverdin-IX-α + 2 reduced ferredoxin [iron-sulfur] cluster + 2 H+ => (3Z)-phytochromobilin + 2 oxidized ferredoxin [iron-sulfur] cluster (EC 1.3.7.4; 1.3.7.4-RXN)
   enzyme: phytochromobilin:ferredoxin oxidoreductase, encoded by Glyma.02G304700, Glyma.14G136300, Glyma.14G009100
3. (3Z)-phytochromobilin => (3E)-phytochromobilin (EC 5.2.1; RXN-13968)
   no enzyme is linked to this step in the database

Genes (3): Glyma.02G304700, Glyma.14G136300, Glyma.14G009100

Identifier: PWY-7170
Pathway class: Cofactor, Carrier, and Vitamin Biosynthesis
Linked pathways: protoheme -> heme b biosynthesis I (aerobic)
Evidence in the reference record: experimental
References: PMID 16428602

Summary (from the reference record of this pathway):
Phytochromes are photoreceptors that respond to red and far-red light in photosynthetic organisms. Phytochromes are dimeric proteins with each monomer covalently attached with a bilin chromophore [PMID 16387836, 20534495]. The plant bilin chromophore (3E)-phytochromobilin is synthesized from heme in the chloroplast. The assembly of phytochrome occurs in the cytoplasm. The committed step in phytochromobilin biosynthesis is catalyzed by heme oxygenase (HO). Although HOs with other regiospecificities were known from bacteria and insects, the Arabidopsis HOs were shown to only produce biliverdin (BV) IXalpha isomer from heme [PMID 19860740]. BV is subsequently reduced in plants to (3Z)- and (3E)-phytochromobilin [PMID 7744741]. It's not clear whether the isomerization of (3Z) to (3E)-phytochromobilin is enzyme catalyzed or spontaneous. Different BV reductases with unique double bond specificities found in different organisms divert BV to distinct end products, such as bilirubin in mammals, phycocyanobilin and phycoerythrobilin in cyanobacteria and red algae, and phytochromobilin in plants and green algae [PMID 11283349].
